Organism: Homo sapiens
Evidence: text mining, prediction, high-throughput screens or automatic expansion of pathway diagrams; not curated as such by hand

Text-mined or predicted regulation:
Transcription factors without a cited paper, each regulates transcription of [this gene product]: E2F1, FOXA1, FOXP1, RUNX1, SOX2, STAT1 [PAZAR, DoRothEA confidence D]

Target: TRIM23
Identifier: P36406
Protein name: E3 ubiquitin-protein ligase TRIM23